Organism: Brassica oleracea
Source: MapMan bin assignment (PLAZA 5.0)

Genes assigned to this bin (3):
- BolC3t14655H
- BolC4t27879H
- BolC5t31698H

MapMan bin: Vesicle trafficking > Golgi-ER retrograde trafficking > Coat protein I (COPI) coatomer machinery > coat protein complex > subunit epsilon
Identifier: 22.2.1.1.3
Parent bin: Vesicle trafficking > Golgi-ER retrograde trafficking > Coat protein I (COPI) coatomer machinery > coat protein complex
